One subsystem of EMBL GEMs Desulfotomaculum thermocisternum DSM 10259, a genome-scale metabolic model of Desulfotomaculum thermocisternum DSM 10259: 7 reactions and 7 genes.
The model file names no subsystems; reactions are grouped by the subsystem or pathway that their identifiers have in BiGG, VMH, KEGG or MetaCyc, so a group may be only a fragment of its pathway.

1. Alanine glyoxylate aminotransferase  irreversible, EC 2.6.1.44
   L-Alanine + Glyoxylate <-> Glycine + Pyruvate  (cytosol)

2. Glycine hydroxymethyltransferase, reversible, EC 2.1.2.1
   L-Serine + 5,6,7,8-Tetrahydrofolate <-> Glycine + H2O + 5,10-Methylenetetrahydrofolate  (cytosol)
   Genes: WP_027355891.1

3. Glycerate kinase, EC 2.7.1.31
   ATP + (R)-Glycerate -> D-Glycerate 2-phosphate + ADP + H+  (cytosol)

4. Phosphoglycerate dehydrogenase, EC 1.1.1.95
   3-Phospho-D-glycerate + NAD+ -> 3-Phosphohydroxypyruvate + H+ + NADH  (cytosol)
   Genes: WP_027357446.1 or WP_051618295.1 or WP_084327043.1

5. Phosphoserine transaminase, EC 2.6.1.52
   3-Phosphohydroxypyruvate + L-Glutamate -> 2-Oxoglutarate + O-Phospho-L-serine  (cytosol)

6. Phosphoserine phosphatase (L-serine), EC 3.1.3.3
   H2O + O-Phospho-L-serine -> Phosphate + L-Serine  (cytosol)
   Genes: WP_027355620.1 or WP_051618093.1

7. L-serine deaminase, EC 4.3.1.19
   L-Serine -> Ammonium + Pyruvate  (cytosol)
   Genes: WP_034634561.1

Subsystem: Glycine and Serine Metabolism